Organism: Streptomyces mobaraensis. Proteins placed by automatic annotation (unreviewed entries).

Sub-pathway: L-cysteine from L-homocysteine and L-serine
Step 1 of 2: cystathionine beta-synthase (EC 4.2.1.22). Genes: FRZ00_27880 (A0A5N5W2C1)
  L-homocysteine + L-serine = L,L-cystathionine + H2O [RHEA:10112]

Pathway: L-cysteine biosynthesis (amino-acid biosynthesis) in Streptomyces mobaraensis.
